# frac
Organism: Drosophila melanogaster

Receptors in cell-cell communication lists:
Ror (Tyrosine-protein kinase transmembrane receptor Ror): listed by FlyPhoneDB2; other; moderate rank; prediction
dnt (Inactive tyrosine-protein kinase Dnt): listed by FlyPhoneDB2; other; moderate rank; prediction
drl (Inactive tyrosine-protein kinase Drl): listed by FlyPhoneDB2; other; moderate rank; prediction